Organism: Apibacter muscae. Proteins placed by automatic annotation (unreviewed entries).

Sub-pathway: malonyl-CoA from acetyl-CoA
Step 1 of 1: biotin carboxylase (EC 6.3.4.14). Genes: accC (ETU09_07230, A0A563DBG8)
  N(6)-biotinyl-L-lysyl-[protein] + hydrogencarbonate + ATP = N(6)-carboxybiotinyl-L-lysyl-[protein] + ADP + phosphate + H(+) [RHEA:13501]
Step 1 of 1: acetyl-CoA carboxytransferase (EC 2.1.3.15). Genes: accA (ETU09_07785, A0A563DAT5), accD (ETU09_05490, A0A563DEP7)
  N(6)-carboxybiotinyl-L-lysyl-[protein] + acetyl-CoA = N(6)-biotinyl-L-lysyl-[protein] + malonyl-CoA [RHEA:54728]

Pathway: malonyl-CoA biosynthesis (lipid metabolism) in Apibacter muscae.
